Organism: Selaginella moellendorffii
Source: MapMan bin assignment (PLAZA 5.0)

Genes assigned to this bin (2):
- SMO169G0237
- SMO270G0061

MapMan bin: Protein homeostasis > ubiquitin-proteasome system > ubiquitin-fold protein conjugation > RUB/NEDD8 conjugation (neddylation) > RUB conjugation E2 protein (RCE1)
Identifier: 19.2.2.3.3
Parent bin: Protein homeostasis > ubiquitin-proteasome system > ubiquitin-fold protein conjugation > RUB/NEDD8 conjugation (neddylation)
